Fructose and mannose metabolism in unclassified Sutterellaceae (metagenomic species pangenome msp_0937)
Subsystem of Gut microbiome atlas model msp_0937, a genome-scale metabolic model of unclassified Sutterellaceae (metagenomic species pangenome msp_0937). It holds 5 reactions.
The model file names no subsystems; reactions are grouped by the subsystem or pathway that their identifiers have in BiGG, VMH, KEGG or MetaCyc, so a group may be only a fragment of its pathway.

reaction | equation | compartment | EC | gene rule | PMID
rxn01329: D-Mannose 6-phosphate 1,6-phosphomutase | D-mannose-6-phosphate <-> D-Mannose1-phosphate | cytosol | 5.4.2.8 | - | -
rxn01620: L-Fuculose-1-phosphate lactaldehyde-lyase | L-Fuculose1-phosphate <-> Glycerone-phosphate + L-Lactaldehyde | cytosol | 4.1.2.17 | - | -
rxn06348: Protein-N(pai)-phosphohistidine:sugar N(pai)-phosphotransferase | H+ + D-Fructose + Protein N-pros-phosphohistidine -> D-fructose-1-phosphate + Protein histidine | cytosol | 2.7.1.69 | - | -
rxn01492: ATP:D-fructose-1-phosphate 6-phosphotransferase | ATP + D-fructose-1-phosphate -> ADP + D-fructose-1,6-bisphosphate | cytosol | 2.7.1.56 | - | -
rxn01870: D-Fructose 1-phosphate D-glyceraldehyde-3-phosphate-lyase | D-fructose-1-phosphate -> Glycerone-phosphate + D-Glyceraldehyde | cytosol | 4.1.2.13 | - | -